One subsystem of AGORA2 Bacteroides thetaiotaomicron VPI 5482, a genome-scale metabolic model of Bacteroides thetaiotaomicron VPI 5482, version 2.01: 3 reactions and 6 genes.

- Acetyl-CoA + ATP + Bicarbonate → ADP + H+ + Malonyl-CoA + phosphate in the cytosol. Acetyl Coenzyme A Carboxylase (EC 6.4.1.2), encoded by 6666666.58896.peg.2049 or 6666666.58896.peg.1542. Rhea 11311; KEGG R00742; MetaNetX MNXR95219.
- acyl carrier protein + Malonyl-CoA ⇌ CoA + Malonyl-[acyl-carrier protein] in the cytosol. Malonyl Coenzyme A-Acp Transacylase (EC 2.3.1.85), encoded by 6666666.58896.peg.833. MetaNetX MNXR35619.
- acyl carrier protein + Acetyl-CoA ⇌ Acetyl-ACP + CoA in the cytosol. Acetyl Coenzyme A Acp Transacylase (EC 2.3.1.38), encoded by (6666666.58896.peg.134 or 6666666.58896.peg.4088) and 6666666.58896.peg.3589. MetaNetX MNXR35617.

Genes: 6666666.58896.peg.2049, 6666666.58896.peg.1542, 6666666.58896.peg.134, 6666666.58896.peg.4088, 6666666.58896.peg.3589, 6666666.58896.peg.833

Subsystem: Fatty acid oxidation